A KEGG organism pathway
Organism: Halosimplex pelagicum (Prokaryotes > Archaea > Methanobacteriota > Halosimplex)
Derived from the reference map by orthology, which does not show that the pathway is active here.

Reaction sequence 1
(1) D-Gluconic acid => 2-Dehydro-3-deoxy-D-gluconate. D-Gluconic acid <=> 2-Dehydro-3-deoxy-D-gluconate + H2O (R01538, EC 4.2.1.140). Catalysed by gluconate/galactonate dehydratase: HZS54_02460, HZS54_19125.
(2) 2-Dehydro-3-deoxy-D-gluconate => 2-Dehydro-3-deoxy-6-phospho-D-gluconate. ATP + 2-Dehydro-3-deoxy-D-gluconate <=> ADP + 2-Dehydro-3-deoxy-6-phospho-D-gluconate (R01541, EC 2.7.1.178, 2.7.1.45). Catalysed by 2-dehydro-3-deoxygluconokinase: HZS54_19260, HZS54_25345.
(3) 2-Dehydro-3-deoxy-6-phospho-D-gluconate <=> D-Glyceraldehyde 3-phosphate + Pyruvate (R05605, EC 4.1.2.14, 4.1.2.55). Catalysed by 2-dehydro-3-deoxyphosphogluconate aldolase / (4S)-4-hydroxy-2-oxoglutarate aldolase: HZS54_07400.
(4) D-Glyceraldehyde 3-phosphate => 3-Phospho-D-glyceroyl phosphate. D-Glyceraldehyde 3-phosphate + Orthophosphate + NAD+ <=> 3-Phospho-D-glyceroyl phosphate + NADH + H+ (R01061, EC 1.2.1.12, 1.2.1.59). Catalysed by glyceraldehyde 3-phosphate dehydrogenase (phosphorylating): gap (HZS54_25110); glyceraldehyde-3-phosphate dehydrogenase (NAD(P)+) (phosphorylating): HZS54_25145. Alternatively: D-Glyceraldehyde 3-phosphate + Orthophosphate + NADP+ <=> 3-Phospho-D-glyceroyl phosphate + NADPH + H+ (R01063, EC 1.2.1.59). Catalysed by glyceraldehyde-3-phosphate dehydrogenase (NAD(P)+) (phosphorylating): HZS54_25145.
(5) 3-Phospho-D-glyceroyl phosphate => 3-Phospho-D-glycerate. ATP + 3-Phospho-D-glycerate <=> ADP + 3-Phospho-D-glyceroyl phosphate (R01512, EC 2.7.2.3). Catalysed by phosphoglycerate kinase: HZS54_25125.

Reaction sequence 2 (genes listed for only part of it)
(1) beta-D-Glucose 6-phosphate => D-Glucono-1,5-lactone 6-phosphate. beta-D-Glucose 6-phosphate + NAD+ <=> D-Glucono-1,5-lactone 6-phosphate + NADH + H+ (R10907, EC 1.1.1.388). Catalysed by NAD+ dependent glucose-6-phosphate dehydrogenase: HZS54_00365, HZS54_10485, HZS54_25135.
(2) D-Glucono-1,5-lactone 6-phosphate => 6-Phospho-D-gluconate. Reaction R02035. No gene is listed for this step.
(3) 6-Phospho-D-gluconate => D-Ribulose 5-phosphate. 6-Phospho-D-gluconate + NADP+ <=> D-Ribulose 5-phosphate + CO2 + NADPH + H+ (R01528, EC 1.1.1.44). Catalysed by 6-phosphogluconate dehydrogenase: gnd (HZS54_07150). Alternatively: 6-Phospho-D-gluconate + NAD+ <=> D-Ribulose 5-phosphate + CO2 + NADH + H+ (R10221, EC 1.1.1.343). Catalysed by 6-phosphogluconate dehydrogenase: gnd.

Further reactions
D-Ribulose 5-phosphate <=> D-Ribose 5-phosphate. D-Ribose 5-phosphate <=> D-Ribulose 5-phosphate (R01056, EC 5.3.1.6). Catalysed by ribose 5-phosphate isomerase A: rpiA (HZS54_00170).
D-Fructose 6-phosphate <=> alpha-D-Glucose 6-phosphate. alpha-D-Glucose 6-phosphate <=> D-Fructose 6-phosphate (R13199, EC 5.3.1.9). Catalysed by glucose-6-phosphate isomerase: HZS54_05200.
alpha-D-Glucose 6-phosphate <=> beta-D-Glucose 6-phosphate (R02739, EC 5.3.1.9). Catalysed by glucose-6-phosphate isomerase: HZS54_05200.
D-Fructose 1,6-bisphosphate <=> D-Glyceraldehyde 3-phosphate. D-Fructose 1,6-bisphosphate <=> Glycerone phosphate + D-Glyceraldehyde 3-phosphate (R01068, EC 4.1.2.13). Catalysed by fructose-bisphosphate aldolase, class I: HZS54_13745; fructose-bisphosphate aldolase / 2-amino-3,7-dideoxy-D-threo-hept-6-ulosonate synthase: HZS54_13385.
D-Ribose 5-phosphate <=> 5-Phospho-alpha-D-ribose 1-diphosphate. ATP + D-Ribose 5-phosphate <=> AMP + 5-Phospho-alpha-D-ribose 1-diphosphate (R01049, EC 2.7.6.1). Catalysed by ribose-phosphate pyrophosphokinase: prs (HZS54_03180).
D-Fructose 1,6-bisphosphate => D-Fructose 6-phosphate. D-Fructose 1,6-bisphosphate + H2O <=> D-Fructose 6-phosphate + Orthophosphate (R00762, EC 3.1.3.11). Catalysed by fructose-1,6-bisphosphatase I: HZS54_13750.
alpha-D-Glucose 6-phosphate <=> beta-D-Fructose 6-phosphate (R02740, EC 5.3.1.9). Catalysed by glucose-6-phosphate isomerase: HZS54_05200.
alpha-D-Ribose 1-phosphate <=> D-Ribose 5-phosphate (R01057, EC 5.4.2.2, 5.4.2.7). Catalysed by phosphomannomutase / phosphoglucomutase: glmM (HZS54_02510); phosphopentomutase: HZS54_20635.
2-Deoxy-D-ribose 1-phosphate <=> 2-Deoxy-D-ribose 5-phosphate (R02749, EC 5.4.2.7). Catalysed by phosphopentomutase: HZS54_20635.
2-Deoxy-D-ribose 5-phosphate <=> D-Glyceraldehyde 3-phosphate. 2-Deoxy-D-ribose 5-phosphate <=> D-Glyceraldehyde 3-phosphate + Acetaldehyde (R01066, EC 4.1.2.4). Catalysed by deoxyribose-phosphate aldolase: deoC (HZS54_01480).
D-Ribose 1,5-bisphosphate <=> D-Ribulose 1,5-bisphosphate (R10555, EC 5.3.1.29). Catalysed by ribose 1,5-bisphosphate isomerase: HZS54_18445.

Other genes on the map
HZS54_18670: glucose 1-dehydrogenase [K22969; EC 1.1.1.47]

Compounds on the reference map, across all species
Pyruvate; D-Glucose; D-Fructose 6-phosphate; D-Ribose 5-phosphate; D-Glyceraldehyde 3-phosphate; 5-Phospho-alpha-D-ribose 1-diphosphate; D-Ribose; 3-Phospho-D-glycerate; D-Glucono-1,5-lactone; D-Ribulose 5-phosphate; 2-Dehydro-3-deoxy-D-gluconate; beta-D-Glucose; D-Xylulose 5-phosphate; D-Gluconic acid; D-Glycerate; D-Erythrose 4-phosphate; 6-Phospho-D-gluconate; D-Fructose 1,6-bisphosphate; D-Glyceraldehyde; alpha-D-Ribose 1-phosphate; 2-Phospho-D-glycerate; alpha-D-Glucose 6-phosphate; 2-Deoxy-D-ribose 1-phosphate; 2-Deoxy-D-ribose 5-phosphate; D-Ribose 1,5-bisphosphate; beta-D-Glucose 6-phosphate; D-Ribulose 1,5-bisphosphate; 6-Phospho-2-dehydro-D-gluconate; D-Glucono-1,5-lactone 6-phosphate; Deoxyribose; Sedoheptulose; 2-Amino-2-deoxy-D-gluconate; 2-Dehydro-3-deoxy-6-phospho-D-gluconate; Sedoheptulose 7-phosphate; D-arabino-Hex-3-ulose 6-phosphate; 2-Keto-D-gluconic acid; D-Glucosaminate-6-phosphate

This pathway is Pentose phosphate pathway - Halosimplex pelagicum.
KEGG pathway hpel00030
Class: Metabolism > Carbohydrate metabolism

The pentose phosphate pathway is a process of glucose turnover that produces NADPH as reducing equivalents and pentoses as essential parts of nucleotides. There are two different phases in the pathway. One is irreversible oxidative phase in which glucose-6P is converted to ribulose-5P by oxidative decarboxylation, and NADPH is generated. The other is reversible non-oxidative phase in which phosphorylated sugars are interconverted to generate xylulose-5P, ribulose-5P, and ribose-5P. Phosphoribosyl pyrophosphate (PRPP) formed from ribose-5P is an activated compound used in the biosynthesis of histidine and purine/pyrimidine nucleotides. This pathway map also shows the Entner-Doudoroff pathway where 6-P-gluconate is dehydrated and then cleaved into pyruvate and glyceraldehyde-3P.

Modules complete in this genome
PRPP biosynthesis, ribose-5P => PRPP (M00005)
Semi-phosphorylative Entner-Doudoroff pathway, gluconate => glycerate-3P (M00308)

Related pathways
Glycolysis / Gluconeogenesis; Pentose and glucuronate interconversions; Galactose metabolism; Purine metabolism; Pyrimidine metabolism; Histidine metabolism; Glyoxylate and dicarboxylate metabolism; Vitamin B6 metabolism
